One subsystem of EMBL GEMs Meiothermus ruber DSM 1279, a genome-scale metabolic model of Meiothermus ruber DSM 1279: 3 reactions and 2 genes.
The model file names no subsystems; reactions are grouped by the subsystem or pathway that their identifiers have in BiGG, VMH, KEGG or MetaCyc, so a group may be only a fragment of its pathway.

reaction | equation | compartment | EC | gene rule | PMID
HSDx | L-Homoserine + NAD+ <=> L-Aspartate 4-semialdehyde + H+ + NADH | cytosol | 1.1.1.3 | WP_013014649.1 | -
L-allo-Threonine Aldolase | L-Allo-threonine => Acetaldehyde + Glycine | cytosol | 4.1.2.5 | WP_013015285.1 | -
Threonine aldolase | L-Threonine => Acetaldehyde + Glycine | cytosol | 4.1.2.5 | WP_013015285.1 | -

Subsystem: Glycine, serine, alanine, and threonine metabolism